7,8-dihydroneopterin triphosphate biosynthesis in Dissoconium aciculare CBS 342.82

Class: Cofactor biosynthesis. Proteins placed by automatic annotation (unreviewed entries).

Sub-pathway: 7,8-dihydroneopterin triphosphate from GTP
Step 1 of 1: GTP cyclohydrolase I (EC 3.5.4.16). Genes: K489DRAFT_270019 (A0A6J3LZZ1)
  GTP + H2O = 7,8-dihydroneopterin 3'-triphosphate + formate + H(+) [RHEA:17473]

Not placed at a step:
Other members. Genes: K489DRAFT_212078 (A0A6J3M3K9)
